L-valine biosynthesis in Phyllobacterium bourgognense

Class: Amino-acid biosynthesis. Proteins placed by automatic annotation (unreviewed entries).

Sub-pathway: L-valine from pyruvate
Step 1 of 4: acetolactate synthase (EC 2.2.1.6). Genes: C7476_102106 (A0A368Z2W6), C7476_102105 (A0A368Z4G4)
  2 pyruvate + H(+) = (2S)-2-acetolactate + CO2 [RHEA:25249]
Step 2 of 4: ketol-acid reductoisomerase (NADP(+)) (EC 1.1.1.86); ketol-acid reductoisomerase [NAD(P)(+)] (EC 1.1.1.383). Genes: ilvC (C7476_102118, A0A368Z105)
  (2R)-2,3-dihydroxy-3-methylbutanoate + NADP(+) = (2S)-2-acetolactate + NADPH + H(+) [RHEA:22068]
  (2R,3R)-2,3-dihydroxy-3-methylpentanoate + NADP(+) = (S)-2-ethyl-2-hydroxy-3-oxobutanoate + NADPH + H(+) [RHEA:13493]
Step 3 of 4: dihydroxy-acid dehydratase (EC 4.2.1.9). Genes: ilvD (C7476_104344, A0A368YZD4)
  (2R,3R)-2,3-dihydroxy-3-methylpentanoate = (S)-3-methyl-2-oxopentanoate + H2O [RHEA:27694]
  (2R)-2,3-dihydroxy-3-methylbutanoate = 3-methyl-2-oxobutanoate + H2O [RHEA:24809]
Step 4 of 4: branched-chain-amino-acid transaminase (EC 2.6.1.42). Genes: ilvE (C7476_106247, A0A368YSN5)
  L-isoleucine + 2-oxoglutarate = (S)-3-methyl-2-oxopentanoate + L-glutamate [RHEA:24801]
  L-leucine + 2-oxoglutarate = 4-methyl-2-oxopentanoate + L-glutamate [RHEA:18321]
  L-valine + 2-oxoglutarate = 3-methyl-2-oxobutanoate + L-glutamate [RHEA:24813]
